Pathway: Fluorobenzoate degradation - Serpentinimonas maccroryi
KEGG pathway cbab00364
Organism: Serpentinimonas maccroryi (Prokaryotes > Bacteria > Betaproteobacteria > Serpentinimonas)
The steps and any description are KEGG's general ones. This genome's genes are matched to them by orthology.
Class: Metabolism > Xenobiotics biodegradation and metabolism

[Reactions]
5-Fluoromuconolactone => 2-Maleylacetate. 5-Fluoromuconolactone + H2O <=> 2-Maleylacetate + Hydrofluoric acid (R08120, EC 3.1.1.45). Catalysed by carboxymethylenebutenolidase: SMCB_1956.
4-Fluoromuconolactone => 2-Maleylacetate. 4-Fluoromuconolactone + H2O <=> 2-Maleylacetate + Hydrofluoric acid (R08121, EC 3.1.1.45). Catalysed by carboxymethylenebutenolidase: SMCB_1956.
